# Purine metabolism - Hymenobacter nivis
KEGG pathway hnv00230
Organism: Hymenobacter nivis (Prokaryotes > Bacteria > Bacteroidota > Hymenobacter)
Genes are placed on KEGG's reference pathway by orthology. The organism may not use every step.
Only part of this genome's gene assignments is listed here.
Class: Metabolism > Nucleotide metabolism

[De novo purine biosynthesis, PRPP + glutamine => IMP (module M00048, complete in this genome)]
1) 5-Phospho-alpha-D-ribose 1-diphosphate + L-Glutamine => 5-Phosphoribosylamine. 5-Phosphoribosylamine + Diphosphate + L-Glutamate <=> L-Glutamine + 5-Phospho-alpha-D-ribose 1-diphosphate + H2O (R01072, EC 2.4.2.14). Catalysed by amidophosphoribosyltransferase: purF (DDQ68_17970).
2) 5-Phosphoribosylamine => 5'-Phosphoribosylglycinamide. Reaction R04144.
3) 5'-Phosphoribosylglycinamide => 5'-Phosphoribosyl-N-formylglycinamide. 10-Formyltetrahydrofolate + 5'-Phosphoribosylglycinamide <=> Tetrahydrofolate + 5'-Phosphoribosyl-N-formylglycinamide (R04325, EC 2.1.2.2). Catalysed by phosphoribosylglycinamide formyltransferase 1: purN (DDQ68_17965).
4) 5'-Phosphoribosyl-N-formylglycinamide => 2-(Formamido)-N1-(5'-phosphoribosyl)acetamidine. ATP + 5'-Phosphoribosyl-N-formylglycinamide + L-Glutamine + H2O <=> ADP + Orthophosphate + 2-(Formamido)-N1-(5'-phosphoribosyl)acetamidine + L-Glutamate (R04463, EC 6.3.5.3). Catalysed by phosphoribosylformylglycinamidine synthase subunit PurQ / glutaminase: DDQ68_17940; phosphoribosylformylglycinamidine synthase subunit PurSL: DDQ68_17935.
5) 2-(Formamido)-N1-(5'-phosphoribosyl)acetamidine => Aminoimidazole ribotide. Reaction R04208.
6) Aminoimidazole ribotide => 5-Carboxyamino-1-(5-phospho-D-ribosyl)imidazole. Reaction R07404.
7) 5-Carboxyamino-1-(5-phospho-D-ribosyl)imidazole <=> 1-(5-Phospho-D-ribosyl)-5-amino-4-imidazolecarboxylate (R07405, EC 5.4.99.18). Catalysed by 5-(carboxyamino)imidazole ribonucleotide mutase: purE (DDQ68_03750).
8) 1-(5-Phospho-D-ribosyl)-5-amino-4-imidazolecarboxylate <=> 1-(5'-Phosphoribosyl)-5-amino-4-(N-succinocarboxamide)-imidazole. Reaction R04591.
9) 1-(5'-Phosphoribosyl)-5-amino-4-(N-succinocarboxamide)-imidazole <=> 1-(5'-Phosphoribosyl)-5-amino-4-imidazolecarboxamide. Reaction R04559.
10) 1-(5'-Phosphoribosyl)-5-amino-4-imidazolecarboxamide => 1-(5'-Phosphoribosyl)-5-formamido-4-imidazolecarboxamide. 10-Formyltetrahydrofolate + 1-(5'-Phosphoribosyl)-5-amino-4-imidazolecarboxamide <=> Tetrahydrofolate + 1-(5'-Phosphoribosyl)-5-formamido-4-imidazolecarboxamide (R04560, EC 2.1.2.3). Catalysed by phosphoribosylaminoimidazolecarboxamide formyltransferase / IMP cyclohydrolase: DDQ68_19060.
11) 1-(5'-Phosphoribosyl)-5-formamido-4-imidazolecarboxamide <=> IMP. IMP + H2O <=> 1-(5'-Phosphoribosyl)-5-formamido-4-imidazolecarboxamide (R01127, EC 3.5.4.10). Catalysed by phosphoribosylaminoimidazolecarboxamide formyltransferase / IMP cyclohydrolase: DDQ68_19060.

[Adenine ribonucleotide biosynthesis, IMP => ADP,ATP (module M00049, complete in this genome)]
1) IMP => N6-(1,2-Dicarboxyethyl)-AMP. GTP + IMP + L-Aspartate <=> GDP + Orthophosphate + N6-(1,2-Dicarboxyethyl)-AMP (R01135, EC 6.3.4.4). Catalysed by adenylosuccinate synthase: DDQ68_09425.
2) N6-(1,2-Dicarboxyethyl)-AMP => AMP. Reaction R01083.
3) AMP <=> ADP. ATP + AMP <=> 2 ADP (R00127, EC 2.7.4.3). Catalysed by adenylate kinase: DDQ68_20400.
4) ADP <=> ATP. Reaction R00331.

[Further reactions]
- Inosine <=> Hypoxanthine. Inosine + Orthophosphate <=> Hypoxanthine + alpha-D-Ribose 1-phosphate (R01863, EC 2.4.2.1). Catalysed by purine-nucleoside phosphorylase: DDQ68_21430.
- Hypoxanthine => Xanthine. Hypoxanthine + NAD+ + H2O <=> Xanthine + NADH + H+ (R01768, EC 1.17.1.4). Catalysed by xanthine dehydrogenase YagT iron-sulfur-binding subunit: DDQ68_20990.
- Xanthine => Urate. Xanthine + NAD+ + H2O <=> Urate + NADH + H+ (R02103, EC 1.17.1.4). Catalysed by xanthine dehydrogenase YagT iron-sulfur-binding subunit: DDQ68_20990.
- 5-Hydroxyisourate => 5-Hydroxy-2-oxo-4-ureido-2,5-dihydro-1H-imidazole-5-carboxylate. 5-Hydroxyisourate + H2O <=> 5-Hydroxy-2-oxo-4-ureido-2,5-dihydro-1H-imidazole-5-carboxylate (R06601, EC 3.5.2.17). Catalysed by 5-hydroxyisourate hydrolase: uraH (DDQ68_20030), DDQ68_20130.
- IMP => Xanthosine 5'-phosphate. IMP + NAD+ + H2O <=> Xanthosine 5'-phosphate + NADH + H+ (R01130, EC 1.1.1.205). Catalysed by IMP dehydrogenase: DDQ68_12145.
- Guanosine <=> Guanine. Guanosine + Orthophosphate <=> Guanine + alpha-D-Ribose 1-phosphate (R02147, EC 2.4.2.1). Catalysed by purine-nucleoside phosphorylase: DDQ68_21430.
- AMP => Adenine. AMP + H2O <=> Adenine + D-Ribose 5-phosphate (R00182, EC 3.2.2.4). Catalysed by AMP nucleosidase: DDQ68_02545.
- Adenine => Hypoxanthine. Adenine + H2O <=> Hypoxanthine + Ammonia (R01244, EC 3.5.4.2). Catalysed by adenine deaminase: ade (DDQ68_19450).
- Hypoxanthine => IMP. IMP + Diphosphate <=> Hypoxanthine + 5-Phospho-alpha-D-ribose 1-diphosphate (R01132, EC 2.4.2.8). Catalysed by hypoxanthine phosphoribosyltransferase: hpt (DDQ68_20395).
- Adenine <=> Deoxyadenosine. Deoxyadenosine + Orthophosphate <=> Adenine + 2-Deoxy-D-ribose 1-phosphate (R02557, EC 2.4.2.1). Catalysed by purine-nucleoside phosphorylase: DDQ68_21430.
- Deoxyadenosine => dAMP. ATP + Deoxyadenosine <=> ADP + dAMP (R02089, EC 2.7.1.76). Catalysed by deoxyadenosine/deoxycytidine kinase: DDQ68_21100.
- dAMP <=> dADP. ATP + dAMP <=> ADP + dADP (R01547, EC 2.7.4.3). Catalysed by adenylate kinase: DDQ68_20400.
- Deoxyinosine <=> Hypoxanthine. Deoxyinosine + Orthophosphate <=> Hypoxanthine + 2-Deoxy-D-ribose 1-phosphate (R02748, EC 2.4.2.1). Catalysed by purine-nucleoside phosphorylase: DDQ68_21430.
- Adenosine <=> Adenine. Adenosine + Orthophosphate <=> Adenine + alpha-D-Ribose 1-phosphate (R01561, EC 2.4.2.1). Catalysed by purine-nucleoside phosphorylase: DDQ68_21430.
- Xanthine => Xanthosine 5'-phosphate. Xanthosine 5'-phosphate + Diphosphate <=> Xanthine + 5-Phospho-alpha-D-ribose 1-diphosphate (R02142, EC 2.4.2.8). Catalysed by hypoxanthine phosphoribosyltransferase: hpt.
- Xanthosine <=> Xanthine. Xanthosine + Orthophosphate <=> Xanthine + alpha-D-Ribose 1-phosphate (R02297, EC 2.4.2.1). Catalysed by purine-nucleoside phosphorylase: DDQ68_21430.
- Guanine => GMP. GMP + Diphosphate <=> Guanine + 5-Phospho-alpha-D-ribose 1-diphosphate (R01229, EC 2.4.2.8). Catalysed by hypoxanthine phosphoribosyltransferase: hpt.
- dGTP => dGMP. dGTP + H2O <=> dGMP + Diphosphate (R01855, EC 3.6.1.-). Catalysed by XTP/dITP diphosphohydrolase: rdgB (DDQ68_11960).
- Deoxyguanosine <=> Guanine. Deoxyguanosine + Orthophosphate <=> Guanine + 2-Deoxy-D-ribose 1-phosphate (R01969, EC 2.4.2.1). Catalysed by purine-nucleoside phosphorylase: DDQ68_21430.
- ITP => IMP. ITP + H2O <=> IMP + Diphosphate (R00720, EC 3.6.1.66). Catalysed by XTP/dITP diphosphohydrolase: rdgB.
- alpha-D-Ribose 1-phosphate <=> D-Ribose 5-phosphate (R01057, EC 5.4.2.2). Catalysed by phosphoglucomutase: DDQ68_06820, DDQ68_08335.
- XTP => Xanthosine 5'-phosphate. XTP + H2O <=> Xanthosine 5'-phosphate + Diphosphate (R02720, EC 3.6.1.66). Catalysed by XTP/dITP diphosphohydrolase: rdgB.
- dITP => 2'-Deoxyinosine 5'-phosphate. dITP + H2O <=> 2'-Deoxyinosine 5'-phosphate + Diphosphate (R03531, EC 3.6.1.66). Catalysed by XTP/dITP diphosphohydrolase: rdgB.

[Modules complete in this genome]
- De novo purine biosynthesis, PRPP + glutamine => IMP (M00048)
- Adenine ribonucleotide biosynthesis, IMP => ADP,ATP (M00049)
